Pathway: Chloroalkane and chloroalkene degradation - Labrys sp. KNU-23
KEGG pathway lne00625
Organism: Labrys sp. KNU-23 (Prokaryotes > Bacteria > Alphaproteobacteria > Labrys)
Projected from a reference pathway through KEGG orthologs, so not all of it need apply to this organism.
Class: Metabolism > Xenobiotics biodegradation and metabolism

## Reactions
* Chloroacetaldehyde => Chloroacetic acid. Chloroacetaldehyde + NAD+ + H2O <=> Chloroacetic acid + NADH + H+ (R05286, EC 1.2.1.3). Catalysed by aldehyde dehydrogenase (NAD+): FZC33_08650, FZC33_13405, FZC33_15510, FZC33_16595, FZC33_20195.
* Chloroacetic acid => Glycolate. Chloroacetic acid + H2O <=> Glycolate + Hydrochloric acid (R05287, EC 3.8.1.2). Catalysed by 2-haloacid dehalogenase: FZC33_34130, FZC33_04830, FZC33_17515.
* trans-3-Chloro-2-propene-1-ol => trans-3-Chloroallyl aldehyde. trans-3-Chloro-2-propene-1-ol + NAD+ <=> trans-3-Chloroallyl aldehyde + NADH + H+ (R05233, EC 1.1.1.1). Catalysed by S-(hydroxymethyl)glutathione dehydrogenase / alcohol dehydrogenase: FZC33_24725; alcohol dehydrogenase, propanol-preferring: FZC33_01400, FZC33_02875.
* trans-3-Chloroallyl aldehyde => trans-3-Chloroacrylic acid. trans-3-Chloroallyl aldehyde + H2O <=> trans-3-Chloroacrylic acid + 2 H+ (R05237, EC 1.2.1.3). Catalysed by aldehyde dehydrogenase (NAD+): FZC33_08650, FZC33_13405, FZC33_15510, FZC33_16595, FZC33_20195.
* cis-3-Chloro-2-propene-1-ol => cis-3-Chloroallyl aldehyde. cis-3-Chloro-2-propene-1-ol + NAD+ <=> cis-3-Chloroallyl aldehyde + NADH + H+ (R05234, EC 1.1.1.1). Catalysed by S-(hydroxymethyl)glutathione dehydrogenase / alcohol dehydrogenase: FZC33_24725; alcohol dehydrogenase, propanol-preferring: FZC33_01400, FZC33_02875.
* cis-3-Chloroallyl aldehyde => cis-3-Chloroacrylic acid. cis-3-Chloroallyl aldehyde + H2O <=> cis-3-Chloroacrylic acid + 2 H+ (R05238, EC 1.2.1.3). Catalysed by aldehyde dehydrogenase (NAD+): FZC33_08650, FZC33_13405, FZC33_15510, FZC33_16595, FZC33_20195.
